A KEGG organism pathway
Organism: Candidatus Doolittlea endobia (Prokaryotes > Bacteria > Enterobacteria > Doolittlea)
Derived from the reference map by orthology, which does not show that the pathway is active here.

Genes:
* dnaQ (MHIR_DE00042): DNA polymerase III subunit epsilon [K02342; EC 2.7.7.7]
* dnaE (MHIR_DE00703): DNA polymerase III subunit alpha [K02337; EC 2.7.7.7]
* dnaX (MHIR_DE00227): DNA polymerase III subunit tau [K02343; EC 2.7.7.7]
* holB (MHIR_DE00454): DNA polymerase III subunit delta' [K02341; EC 2.7.7.7]
* holA (MHIR_DE00061): DNA polymerase III subunit delta [K02340; EC 2.7.7.7]
* dnaN (MHIR_DE00611): DNA polymerase III subunit beta [K02338; EC 2.7.7.7]
* dnaB (MHIR_DE00347): Replicative DNA helicase [K02314; EC 5.6.2.3]
* dnaG (MHIR_DE00625): DNA primase [K02316; EC 2.7.7.101]
* ssb (MHIR_DE00348): Single-stranded DNA-binding protein [K03111]
* rnhA (MHIR_DE00043): Ribonuclease HI [K03469; EC 3.1.26.4]
* ligA (MHIR_DE00659): DNA ligase [K01972; EC 6.5.1.2]

This pathway is DNA replication - Candidatus Doolittlea endobia.
KEGG pathway den03030
Class: Genetic Information Processing > Replication and repair

A complex network of interacting proteins and enzymes is required for DNA replication. Generally, DNA replication follows a multistep enzymatic pathway. At the DNA replication fork, a DNA helicase (DnaB or MCM complex) precedes the DNA synthetic machinery and unwinds the duplex parental DNA in cooperation with the SSB or RPA. On the leading strand, replication occurs continuously in a 5 to 3 direction, whereas on the lagging strand, DNA replication occurs discontinuously by synthesis and joining of short Okazaki fragments. In prokaryotes, the leading strand replication apparatus consists of a DNA polymerase (pol III core), a sliding clamp (beta), and a clamp loader (gamma delta complex). The DNA primase (DnaG) is needed to form RNA primers. Normally, during replication of the lagging-strand DNA template, an RNA primer is removed either by an RNase H or by the 5 to 3 exonuclease activity of DNA pol I, and the DNA ligase joins the Okazaki fragments. In eukaryotes, three DNA polymerases (alpha, delta, and epsilon) have been identified. DNA primase forms a permanent complex with DNA polymerase alpha. PCNA and RFC function as a clamp and a clamp loader. FEN 1 and RNase H1 remove the RNA from the Okazaki fragments and DNA ligase I joins the DNA.
